# Amino acid metabolism > biosynthesis > glutamate family > glutamate-derived amino acids > arginine > carbamoyl phosphate synthetase heterodimer

Organism: Durio zibethinus
Source: MapMan bin assignment (PLAZA 5.0)

Amino acid metabolism > biosynthesis > glutamate family > glutamate-derived amino acids > arginine > carbamoyl phosphate synthetase heterodimer > large subunit (2):
Duzib170G0243, Duzib213G0488

Amino acid metabolism > biosynthesis > glutamate family > glutamate-derived amino acids > arginine > carbamoyl phosphate synthetase heterodimer > small subunit (3):
- Duzib264G0672
- Duzib187G1293
- Duzib187G0686

Identifier: 4.1.1.1.2.1
Parent bin: Amino acid metabolism > biosynthesis > glutamate family > glutamate-derived amino acids > arginine
Child terms with annotated genes: Amino acid metabolism > biosynthesis > glutamate family > glutamate-derived amino acids > arginine > carbamoyl phosphate synthetase heterodimer > large subunit (2); Amino acid metabolism > biosynthesis > glutamate family > glutamate-derived amino acids > arginine > carbamoyl phosphate synthetase heterodimer > small subunit (3)
